Organism: Pseudobacillus wudalianchiensis. Proteins placed by automatic annotation (unreviewed entries).

Sub-pathway: (S)-dihydroorotate from bicarbonate
Step 1 of 3: carbamoyl-phosphate synthase (glutamine-hydrolyzing) (EC 6.3.5.5); glutaminase (EC 3.5.1.2). Genes: carA (A8F95_13020, A0A1B9AJF1)
  hydrogencarbonate + L-glutamine + 2 ATP + H2O = carbamoyl phosphate + L-glutamate + 2 ADP + phosphate + 2 H(+) [RHEA:18633]
  L-glutamine + H2O = L-glutamate + NH4(+) [RHEA:15889]
Step 1 of 3: carbamoyl-phosphate synthase (glutamine-hydrolyzing) (EC 6.3.5.5); carbamoyl-phosphate synthase (ammonia) (EC 6.3.4.16). Genes: carB (A8F95_13015, A0A1B9AJ65)
  hydrogencarbonate + L-glutamine + 2 ATP + H2O = carbamoyl phosphate + L-glutamate + 2 ADP + phosphate + 2 H(+) [RHEA:18633]
  hydrogencarbonate + NH4(+) + 2 ATP = carbamoyl phosphate + 2 ADP + phosphate + 2 H(+) [RHEA:18029]
Step 2 of 3: aspartate carbamoyltransferase (EC 2.1.3.2). Genes: pyrB (A8F95_13030, A0A1B9AJL4)
  carbamoyl phosphate + L-aspartate = N-carbamoyl-L-aspartate + phosphate + H(+) [RHEA:20013]
Step 3 of 3: dihydroorotase (EC 3.5.2.3). Genes: pyrC (A8F95_13025, A0A1B9AJ77)
  (S)-dihydroorotate + H2O = N-carbamoyl-L-aspartate + H(+) [RHEA:24296]

Sub-pathway: orotate from (S)-dihydroorotate (NAD(+) route)
Step 1 of 1: dihydroorotate dehydrogenase (NAD(+)) (EC 1.3.1.14). Genes: pyrD (A8F95_13005, A0A1B9AJ82)
  (S)-dihydroorotate + NAD(+) = orotate + NADH + H(+) [RHEA:13513]
  (S)-dihydroorotate + A = orotate + AH2 [RHEA:18073]

Sub-pathway: UMP from orotate
Step 1 of 2: orotate phosphoribosyltransferase (EC 2.4.2.10). Genes: pyrE (A8F95_12995, A0A1B9AJD6)
  orotidine 5'-phosphate + diphosphate = orotate + 5-phospho-alpha-D-ribose 1-diphosphate [RHEA:10380]
Step 2 of 2: orotidine-5'-phosphate decarboxylase (EC 4.1.1.23). Genes: pyrF (A8F95_13000, A0A1B9AJ69)
  orotidine 5'-phosphate + H(+) = UMP + CO2 [RHEA:11596]

Not placed at a step:
Other members. Genes: pyrK (A8F95_13010, A0A1B9AJ62)

Pathway: UMP biosynthesis via de novo pathway (pyrimidine metabolism) in Pseudobacillus wudalianchiensis.
